PlantSEED subsystem: Reductants

Organism: Capsella rubella. PlantSEED functional roles with their genes and reactions; genes were assigned by protein similarity to curated Arabidopsis enzymes.

Glutathione reductase (EC 1.8.1.7)
  genes: Carubv10016939m
  NADP + 2 GSH <=> NADPH + H+ + Oxidized glutathione
Ferredoxin-NADP(+) reductase (EC 1.18.1.2)
  genes: Carubv10011511m, Carubv10026639m, Carubv10001191m, Carubv10009436m
  NADP + H+ + 2 Reduced-ferredoxins <=> NADPH + 2 Oxidized-ferredoxins
Thioredoxin reductase (EC 1.8.1.9)
  genes: Carubv10022987m, Carubv10004895m, Carubv10013889m
  NADP + Red-Thioredoxin <=> NADPH + H+ + Ox-Thioredoxin

Class: Energy; Other

MetaCyc pathways covered: photosynthesis light reactions; glutathione-peroxide redox reactions; thioredoxin pathway